A KEGG organism pathway
Organism: Rosistilla oblonga (Prokaryotes > Bacteria > Planctomycetota > Rosistilla)
The steps and any description are KEGG's general ones. This genome's genes are matched to them by orthology.

[Reactions]
* 1D-myo-Inositol 3-phosphate => myo-Inositol. 1D-myo-Inositol 3-phosphate + H2O <=> myo-Inositol + Orthophosphate (R01187, EC 3.1.3.25). Catalysed by myo-inositol-1(or 4)-monophosphatase: suhB_1 (CA51_15210), suhB_2 (CA51_46000).
* Inositol 1-phosphate => myo-Inositol. Inositol 1-phosphate + H2O <=> myo-Inositol + Orthophosphate (R01185, EC 3.1.3.25). Catalysed by myo-inositol-1(or 4)-monophosphatase: suhB_1, suhB_2.
* myo-Inositol <=> 2,4,6/3,5-Pentahydroxycyclohexanone. myo-Inositol + NAD+ <=> 2,4,6/3,5-Pentahydroxycyclohexanone + NADH + H+ (R01183, EC 1.1.1.18). Catalysed by myo-inositol 2-dehydrogenase / D-chiro-inositol 1-dehydrogenase: afr_7 (CA51_46180).
* Glycerone phosphate => D-Glyceraldehyde 3-phosphate. D-Glyceraldehyde 3-phosphate <=> Glycerone phosphate (R01015, EC 5.3.1.1). Catalysed by triosephosphate isomerase (TIM): CA51_20800.
* myo-Inositol 4-phosphate => myo-Inositol. myo-Inositol 4-phosphate + H2O <=> myo-Inositol + Orthophosphate (R01186, EC 3.1.3.25). Catalysed by myo-inositol-1(or 4)-monophosphatase: suhB_1, suhB_2.
* 1D-chiro-Inositol <=> 1-Keto-D-chiro-inositol. 1D-chiro-Inositol + NAD+ <=> 1-Keto-D-chiro-inositol + NADH + H+ (R09951, EC 1.1.1.369). Catalysed by myo-inositol 2-dehydrogenase / D-chiro-inositol 1-dehydrogenase: afr_7.
* 1-Keto-D-chiro-inositol <=> 2,4,6/3,5-Pentahydroxycyclohexanone (R09952, EC 5.3.99.11). Catalysed by 2-keto-myo-inositol isomerase: iolI_2 (CA51_44730).

The pathway described above: Inositol phosphate metabolism - Rosistilla oblonga
KEGG pathway rol00562
Class: Metabolism > Carbohydrate metabolism
